Carbon fixation pathways in prokaryotes - Acidithiobacillus ferrianus
KEGG pathway afh00720
Organism: Acidithiobacillus ferrianus (Prokaryotes > Bacteria > other Pseudomonadota > Acidithiobacillus)
Projected from a reference pathway through KEGG orthologs, so not all of it need apply to this organism.
Only part of this genome's gene assignments is listed here.
Class: Metabolism > Energy metabolism

## Reactions
Acetyl-CoA => Malonyl-CoA. ATP + Acetyl-CoA + HCO3- <=> ADP + Orthophosphate + Malonyl-CoA (R00742, EC 6.4.1.2). Catalysed by acetyl-CoA carboxylase, biotin carboxylase subunit: accC (GL267_013485); acetyl-CoA carboxylase carboxyl transferase subunit beta: accD (GL267_008050); acetyl-CoA carboxylase biotin carboxyl carrier protein: accB (GL267_013480).
Fumarate <=> (S)-Malate. (S)-Malate <=> Fumarate + H2O (R01082, EC 4.2.1.2). Catalysed by fumarate hydratase, class II: fumC (GL267_012685).
Phosphoenolpyruvate => Oxaloacetate. Orthophosphate + Oxaloacetate <=> H2O + Phosphoenolpyruvate + CO2 (R00345, EC 4.1.1.31). Catalysed by phosphoenolpyruvate carboxylase: ppc (GL267_011605).
Succinate => Succinyl-CoA. ATP + Succinate + CoA <=> ADP + Orthophosphate + Succinyl-CoA (R00405, EC 6.2.1.5). Catalysed by succinyl-CoA synthetase alpha subunit: sucD (GL267_002160); succinyl-CoA synthetase beta subunit: sucC (GL267_002150).
2-Oxoglutarate => Isocitrate. Isocitrate + NADP+ <=> 2-Oxoglutarate + CO2 + NADPH + H+ (R00267, EC 1.1.1.42). Catalysed by isocitrate dehydrogenase: icd (GL267_002145).
10-Formyltetrahydrofolate => 5,10-Methenyltetrahydrofolate. 5,10-Methenyltetrahydrofolate + H2O <=> 10-Formyltetrahydrofolate + H+ (R01655, EC 3.5.4.9). Catalysed by methylenetetrahydrofolate dehydrogenase (NADP+) / methenyltetrahydrofolate cyclohydrolase: folD (GL267_009475), folD (GL267_011635).
5,10-Methenyltetrahydrofolate => 5,10-Methylenetetrahydrofolate. 5,10-Methylenetetrahydrofolate + NADP+ <=> 5,10-Methenyltetrahydrofolate + NADPH (R01220, EC 1.5.1.5). Catalysed by methylenetetrahydrofolate dehydrogenase (NADP+) / methenyltetrahydrofolate cyclohydrolase: folD.
5,10-Methylenetetrahydrofolate => 5-Methyltetrahydrofolate. 5-Methyltetrahydrofolate + NAD+ <=> 5,10-Methylenetetrahydrofolate + NADH + H+ (R07168, EC 1.5.1.54). Catalysed by methylenetetrahydrofolate reductase (NADH): metF (GL267_010470).
Acetate => Acetyl-CoA. ATP + Acetate + CoA <=> AMP + Diphosphate + Acetyl-CoA (R00235, EC 6.2.1.1). Catalysed by acetyl-CoA synthetase: acs (GL267_006840).
